# Carbohydrate metabolism > starch metabolism > degradation

Organism: Davidia involucrata
Source: MapMan bin assignment (PLAZA 5.0)

Carbohydrate metabolism > starch metabolism > degradation > phosphorylation (7):
- Dinv15253
- Dinv42591
- Dinv31932
- Dinv27164
- Dinv24813
- Dinv25909
- Dinv13678

Carbohydrate metabolism > starch metabolism > degradation > dephosphorylation (4):
- Dinv10545
- Dinv26061
- Dinv31271
- Dinv35071

Carbohydrate metabolism > starch metabolism > degradation > hydrolysis and phosphorolysis (16):
Dinv10331 Dinv16714 Dinv18539 Dinv19489 Dinv24958 Dinv25161 Dinv27136 Dinv29782 Dinv31247 Dinv31909 Dinv33816 Dinv34946 Dinv35962 Dinv38327 Dinv44427 Dinv44806

Carbohydrate metabolism > starch metabolism > degradation > sugar translocation (2):
- Dinv34812
- Dinv17238

Carbohydrate metabolism > starch metabolism > degradation > maltose metabolism (3):
- Dinv26400
- Dinv28603
- Dinv40600

Identifier: 3.2.3
Parent bin: Carbohydrate metabolism > starch metabolism
Child terms with annotated genes: Carbohydrate metabolism > starch metabolism > degradation > phosphorylation (7); Carbohydrate metabolism > starch metabolism > degradation > dephosphorylation (4); Carbohydrate metabolism > starch metabolism > degradation > hydrolysis and phosphorolysis (16); Carbohydrate metabolism > starch metabolism > degradation > sugar translocation (2); Carbohydrate metabolism > starch metabolism > degradation > maltose metabolism (3)
